UMP biosynthesis via salvage pathway in Mixta gaviniae

Class: Pyrimidine metabolism. Proteins placed by automatic annotation (unreviewed entries).

Sub-pathway: UMP from uridine
Step 1 of 1: uridine/cytidine kinase (EC 2.7.1.48). Genes: udk (C2E15_13580, A0A2L0IHN0)
  cytidine + ATP = CMP + ADP + H(+) [RHEA:24674]
  uridine + ATP = UMP + ADP + H(+) [RHEA:16825]

Sub-pathway: uracil from uridine (phosphorylase route)
Step 1 of 1: uridine phosphorylase (EC 2.4.2.3); pyrimidine-nucleoside phosphorylase (EC 2.4.2.2). Genes: C2E15_20130 (A0A2L0IKN7)
  uridine + phosphate = alpha-D-ribose 1-phosphate + uracil [RHEA:24388]

Sub-pathway: UMP from uracil
Step 1 of 1: uracil phosphoribosyltransferase (EC 2.4.2.9). Genes: upp (C2E15_15725, A0A2L0III7)
  UMP + diphosphate = 5-phospho-alpha-D-ribose 1-diphosphate + uracil [RHEA:13017]
